Organism: Pseudocercospora eumusae. Proteins placed by automatic annotation (unreviewed entries).

Other members. Genes: AC578_6169 (A0A139H9D4), AC578_6727 (A0A139HA94), AC578_1591 (A0A139HM96), AC578_3718 (A0A139HSW2)

Pathway: sphingolipid metabolism (lipid metabolism) in Pseudocercospora eumusae.
